Organism: Eucalyptus grandis
Source: MapMan bin assignment (MapMan 3, Phytozome 201)

Genes assigned to this bin (1):
- calystegine b3

MapMan bin: secondary metabolism > N misc > alkaloid-like
Identifier: 16.4.1.1004
Parent bin: secondary metabolism > N misc > alkaloid-like
